RNA biosynthesis > RNA polymerase II-dependent transcription > transcription co-activation > TAF module shared with SAGA/TFIId complexes > component TAF9
Beta vulgaris, MapMan bin assignment (PLAZA 5.0)

Identifier: 15.3.4.1.3
Parent bin: RNA biosynthesis > RNA polymerase II-dependent transcription > transcription co-activation > TAF module shared with SAGA/TFIId complexes

Genes assigned to this bin (1):
- EL10Ac4g09456
